Gut microbiome atlas model msp_0320: Exchange and demand reactions
Organism: unclassified Prevotella (metagenomic species pangenome msp_0320)
132 reactions.

Boundary reactions, boundary, both ways: Cl-; Cu2+; Mg; Ca2+; H2O; Fe2+; fe3; L-Alanine; L-Arginine; L-Asparagine; L-Aspartate; L-Cysteine; L-Glutamate; L-Glutamine; L-Histidine; L-Isoleucine; L-Leucine; L-Lysine; L-Methionine; L-Phenylalanine; L-Threonine; L-Tryptophan; L-Tyrosine; L-Valine; Glycine; L-Proline; Mn2+; Co2+; Folate; H+; Zn2+; L-Serine.
Boundary reactions, boundary, closed by default: Sulfate; NH3; O2; H2S; Amylotriose; BIOT; Cytidine; Cytosine; D-Alanine; Deoxyguanosine; Deoxyinosine; Deoxyuridine; D-Serine; Glycerol; GSH; Guanine; Homocysteine; L-Inositol; Ornithine; PPi; XAN; (R)-3-Hydroxybutanoate; 5'-Deoxyadenosine; Calomide; Cbl; Citrate; Cys-Gly; Glycolaldehyde; Maltohexaose; Methanol; N-Acetyl-D-glucosamine; PM; Putrescine; Sorbitol; Spermidine; Taurine; Thiamin; TRHL; Oxidized glutathione; Adenine; Nicotinamide; D-Glutamate; N-Acetyl-D-mannosamine; Siroheme; Menaquinone 7; 2-Demethylmenaquinone 8; Menaquinone 8; Ubiquinone-8; ABEE; Neu5Ac; Nicotinamide ribonucleotide; 1,2-Diacyl-sn-glycerol dioctadecanoyl; L-Fucose; Arabinan; Amylose; Melitose; H2O2; Sulfite.
Boundary reactions, boundary, leaves the system: Biomass; Butyrate; D-Lactate; Formate; Propionate; CO2; Acetate; Succinate; (S,S)-2,3-Butanediol; Acetaldehyde; Choline; Acetoacetate; Fumarate; indol; Isovaleric acid.
Boundary reactions, boundary, enters the system: Phosphate; D-Glucose; Adenosine; AMP; Deoxyadenosine; Deoxycytidine; D-Ribose; Heme; HYXN; Inosine; LACT; L-Arabinose; Maltose; Niacin; Pyridoxal; Riboflavin; Sucrose; Thyminose; Uracil; Uridine; PAN; D-Fructose; D-Mannose; L-Rhamnose; beta D-Galactose; Starch; Melibiose.